Organism: Homo sapiens

Predicted complexes listed under this subunit:
STX3, [this subunit], STXBP5 [hu.MAP]
STXBP2, [this subunit], STX19, STXBP5L [hu.MAP2]
SLC3A2, CD44, ATP2A2, [this subunit] [Havugimana2012]
PPP1R12A, DRAP1, [this subunit], SYPL1, MICA, SLC20A1, PHF7, FLVCR1 [hu.MAP2]

Subunit: VAMP3